# Aminoacyl-tRNA biosynthesis - Callithrix jacchus (white-tufted-ear marmoset)
KEGG pathway cjc00970
Organism: Callithrix jacchus (white-tufted-ear marmoset) (Eukaryotes > Animals > Mammals > Primates)
Genes are placed on KEGG's reference pathway by orthology. The organism may not use every step.
Class: Genetic Information Processing > Translation

Reactions:
L-Tyrosine => L-Tyrosyl-tRNA(Tyr). ATP + L-Tyrosine + tRNA(Tyr) <=> AMP + Diphosphate + L-Tyrosyl-tRNA(Tyr) (R02918, EC 6.1.1.1). Catalysed by tyrosyl-tRNA synthetase: YARS2 (100390174), YARS1 (100403207).
L-Alanine => L-Alanyl-tRNA. ATP + L-Alanine + tRNA(Ala) <=> AMP + Diphosphate + L-Alanyl-tRNA (R03038, EC 6.1.1.7). Catalysed by alanyl-tRNA synthetase: AARS1 (100385066), AARS2 (100393626).
L-Arginine => L-Arginyl-tRNA(Arg). ATP + L-Arginine + tRNA(Arg) <=> AMP + Diphosphate + L-Arginyl-tRNA(Arg) (R03646, EC 6.1.1.19). Catalysed by arginyl-tRNA synthetase: RARS2 (100391927), RARS1 (100413748).
L-Asparagine => L-Asparaginyl-tRNA(Asn). ATP + L-Asparagine + tRNA(Asn) <=> AMP + Diphosphate + L-Asparaginyl-tRNA(Asn) (R03648, EC 6.1.1.22). Catalysed by asparaginyl-tRNA synthetase: NARS1 (100398512), NARS2 (100403837), 100407642.
L-Asparaginyl-tRNA(Asn) => L-Aspartyl-tRNA(Asn). L-Asparaginyl-tRNA(Asn) + L-Glutamate + Orthophosphate + ADP <=> L-Aspartyl-tRNA(Asn) + L-Glutamine + ATP + H2O (R04212, EC 6.3.5.6). Catalysed by aspartyl-tRNA(Asn)/glutamyl-tRNA(Gln) amidotransferase subunit A: QRSL1 (100402932); aspartyl-tRNA(Asn)/glutamyl-tRNA(Gln) amidotransferase subunit B: GATB (100407514).
L-Cysteine => L-Cysteinyl-tRNA(Cys). ATP + L-Cysteine + tRNA(Cys) <=> AMP + Diphosphate + L-Cysteinyl-tRNA(Cys) (R03650, EC 6.1.1.16). Catalysed by cysteinyl-tRNA synthetase: CARS1 (100385139), CARS2 (100405910).
L-Glutamine => Glutaminyl-tRNA. ATP + L-Glutamine + tRNA(Gln) <=> AMP + Diphosphate + Glutaminyl-tRNA (R03652, EC 6.1.1.18). Catalysed by glutaminyl-tRNA synthetase: QARS1 (100386243).
Glutaminyl-tRNA => L-Glutamyl-tRNA(Gln). Glutaminyl-tRNA + L-Glutamate + Orthophosphate + ADP <=> L-Glutamyl-tRNA(Gln) + L-Glutamine + ATP + H2O (R03905, EC 6.3.5.7). Catalysed by aspartyl-tRNA(Asn)/glutamyl-tRNA(Gln) amidotransferase subunit A: QRSL1; aspartyl-tRNA(Asn)/glutamyl-tRNA(Gln) amidotransferase subunit B: GATB.
Glycine => Glycyl-tRNA(Gly). ATP + Glycine + tRNA(Gly) <=> AMP + Diphosphate + Glycyl-tRNA(Gly) (R03654, EC 6.1.1.14). Catalysed by glycyl-tRNA synthetase: GARS1 (100388470).
L-Histidine => L-Histidyl-tRNA(His). ATP + L-Histidine + tRNA(His) <=> AMP + Diphosphate + L-Histidyl-tRNA(His) (R03655, EC 6.1.1.21). Catalysed by histidyl-tRNA synthetase: HARS1 (100396722), HARS2 (100397088).
L-Isoleucine => L-Isoleucyl-tRNA(Ile). ATP + L-Isoleucine + tRNA(Ile) <=> AMP + Diphosphate + L-Isoleucyl-tRNA(Ile) (R03656, EC 6.1.1.5). Catalysed by isoleucyl-tRNA synthetase: IARS2 (100387213), IARS1 (100413847).
L-Leucine => L-Leucyl-tRNA. ATP + L-Leucine + tRNA(Leu) <=> AMP + Diphosphate + L-Leucyl-tRNA (R03657, EC 6.1.1.4). Catalysed by leucyl-tRNA synthetase: LARS2 (100394551), LARS1 (100403982).
L-Lysine => L-Lysyl-tRNA. ATP + L-Lysine + tRNA(Lys) <=> AMP + Diphosphate + L-Lysyl-tRNA (R03658, EC 6.1.1.6). Catalysed by lysyl-tRNA synthetase, class II: 100388031, KARS1 (100394576).
L-Methionine => L-Methionyl-tRNA. ATP + L-Methionine + tRNA(Met) <=> AMP + Diphosphate + L-Methionyl-tRNA (R03659, EC 6.1.1.10). Catalysed by methionyl-tRNA synthetase: MARS1 (100385002), MARS2 (100386407).
L-Methionyl-tRNA + 10-Formyltetrahydrofolate <=> Tetrahydrofolate + N-Formylmethionyl-tRNA (R03940, EC 2.1.2.9). Catalysed by methionyl-tRNA formyltransferase: MTFMT (100410238).
L-Phenylalanine => L-Phenylalanyl-tRNA(Phe). ATP + L-Phenylalanine + tRNA(Phe) <=> AMP + Diphosphate + L-Phenylalanyl-tRNA(Phe) (R03660, EC 6.1.1.20). Catalysed by phenylalanyl-tRNA synthetase alpha chain: FARSA (100389152), FARS2 (100402926); phenylalanyl-tRNA synthetase beta chain: FARSB (100407803).
L-Proline => L-Prolyl-tRNA(Pro). ATP + L-Proline + tRNA(Pro) <=> AMP + Diphosphate + L-Prolyl-tRNA(Pro) (R03661, EC 6.1.1.15). Catalysed by prolyl-tRNA synthetase: PARS2 (100408055); bifunctional glutamyl/prolyl-tRNA synthetase: EPRS1 (100388525).
L-Serine => L-Seryl-tRNA(Ser). ATP + L-Serine + tRNA(Ser) <=> AMP + Diphosphate + L-Seryl-tRNA(Ser) (R03662, EC 6.1.1.11). Catalysed by seryl-tRNA synthetase: SARS1 (100402130), SARS2 (100408879).
L-Threonine => L-Threonyl-tRNA(Thr). ATP + L-Threonine + tRNA(Thr) <=> AMP + Diphosphate + L-Threonyl-tRNA(Thr) (R03663, EC 6.1.1.3). Catalysed by threonyl-tRNA synthetase: TARS3 (100404769), TARS2 (100404961), TARS1 (100406788).
L-Tryptophan => L-Tryptophanyl-tRNA(Trp). ATP + L-Tryptophan + tRNA(Trp) <=> AMP + Diphosphate + L-Tryptophanyl-tRNA(Trp) (R03664, EC 6.1.1.2). Catalysed by tryptophanyl-tRNA synthetase: WARS2 (100399457), WARS1 (100410006).
L-Valine => L-Valyl-tRNA(Val). ATP + L-Valine + tRNA(Val) <=> AMP + Diphosphate + L-Valyl-tRNA(Val) (R03665, EC 6.1.1.9). Catalysed by valyl-tRNA synthetase: VARS1 (100405701), VARS2 (100414001).
L-Aspartate => L-Aspartyl-tRNA(Asp). tRNA(Asp) + L-Aspartate + ATP <=> L-Aspartyl-tRNA(Asp) + Diphosphate + AMP (R05577, EC 6.1.1.12). Catalysed by aspartyl-tRNA synthetase: DARS2 (100401842); aspartyl-tRNA synthetase: DARS1 (100407313).
L-Glutamate => L-Glutamyl-tRNA(Glu). tRNA(Glu) + L-Glutamate + ATP <=> L-Glutamyl-tRNA(Glu) + Diphosphate + AMP (R05578, EC 6.1.1.17). Catalysed by glutamyl-tRNA synthetase: EARS2 (100406641); bifunctional glutamyl/prolyl-tRNA synthetase: EPRS1.
L-Serine => L-Seryl-tRNA(Sec). ATP + L-Serine + tRNA(Sec) <=> AMP + Diphosphate + L-Seryl-tRNA(Sec) (R08218, EC 6.1.1.11). Catalysed by seryl-tRNA synthetase: SARS1, SARS2.
L-Seryl-tRNA(Sec) => O-Phosphoseryl-tRNA(Sec). L-Seryl-tRNA(Sec) + ATP <=> O-Phosphoseryl-tRNA(Sec) + ADP (R08223, EC 2.7.1.164). Catalysed by O-phosphoseryl-tRNA(Sec) kinase: PSTK (100395731).
O-Phosphoseryl-tRNA(Sec) => L-Selenocysteinyl-tRNA(Sec). O-Phosphoseryl-tRNA(Sec) + Selenophosphoric acid + H2O <=> L-Selenocysteinyl-tRNA(Sec) + 2 Orthophosphate (R08224, EC 2.9.1.2). Catalysed by O-phospho-L-seryl-tRNASec:L-selenocysteinyl-tRNA synthase: SEPSECS (100409581).
